Organism: Vanilla planifolia
Source: MapMan bin assignment (PLAZA 5.0)

Genes assigned to this bin (1):
- HPP92_008171

MapMan bin: RNA biosynthesis > transcriptional regulation > transcriptional repression > PPD-KIX repressor complex > component KIX
Identifier: 15.5.51.7.2
Parent bin: RNA biosynthesis > transcriptional regulation > transcriptional repression > PPD-KIX repressor complex
